Vitamin B12 metabolism in Holdemania massiliensis AP2
Subsystem of AGORA2 Holdemania massiliensis AP2, a genome-scale metabolic model of Holdemania massiliensis AP2, version 2.01. It holds 6 reactions.
Reactions are grouped by the subsystem they have in other AGORA2 strains.

1. Cobinamide adenyltransferase (CBIAT), EC 2.5.1.17
   ATP + Cobinamide + H+ ⇌ Adenosyl cobinamide + triphosphate(5-)  (cytoplasm)
   MetaNetX MNXR81868

2. Adenosyl cobinamide kinase (ADOCBIK), EC 2.7.1.156
   Adenosyl cobinamide + ATP → Adenosyl cobinamide phosphate + ADP + H+  (cytoplasm)
   MetaNetX MNXR81559

3. Adenosyl cobinamide phosphate guanyltransferase (ACBIPGT), EC 2.7.1.156
   Adenosyl cobinamide phosphate + GTP + H+ → Adenosine-GDP-cobinamide + Diphosphate  (cytoplasm)
   MetaNetX MNXR356

4. Adenosylcobalamin 5-phosphate synthase (ADOCBLS), EC 3.1.3.73
   Adenosine-GDP-cobinamide + N1-(alpha-D-ribosyl)-5,6-dimethylbenzimidazole → Adenosylcobalamin + GMP + H+  (cytoplasm)
   MetaNetX MNXR81563

5. Oxygen Independent coproporphyrinogen-III oxidase (CPPPGO2), EC 1.3.99.22
   2 S-Adenosyl-L-methionine + Coproporphyrinogen III → 2 CO2 + 2 5-Deoxyadenosine + 2 L-methionine + Protoporphyrinogen IX  (cytoplasm)
   MetaNetX MNXR1273

6. alpha-ribazole 5-phosphate phosphatase (RZ5PP), EC 3.1.3.-
   N1-(5-Phospho-alpha-D-ribosyl)-5,6-dimethylbenzimidazole + H2O → phosphate + N1-(alpha-D-ribosyl)-5,6-dimethylbenzimidazole  (cytoplasm)
   MetaNetX MNXR4671